A KEGG organism pathway
Organism: Aquiluna borgnonia (Prokaryotes > Bacteria > Actinomycetota > Aquiluna)
The steps and any description are KEGG's general ones. This genome's genes are matched to them by orthology.

[Reactions]
- Dolichyl phosphate D-mannose + [Protein]-L-serine => (Man)1 (Ser/Thr)1. Dolichyl phosphate D-mannose + [Protein]-L-serine <=> Dolichyl phosphate + G13027 (R07620, EC 2.4.1.109). Catalysed by dolichyl-phosphate-mannose-protein mannosyltransferase: HRU87_01790.

The pathway described above: Mannose type O-glycan biosynthesis - Aquiluna borgnonia
KEGG pathway aqg00515
Class: Metabolism > Glycan biosynthesis and metabolism
